Organism: Phyllostachys edulis
Source: MapMan bin assignment (PLAZA 5.0)

Genes assigned to this bin (1):
- PH02Gene34758

MapMan bin: Protein biosynthesis > organelle machinery > mitochondrial ribosome > large ribosomal subunit proteome > component mtRPL36
Identifier: 17.7.1.1.29
Parent bin: Protein biosynthesis > organelle machinery > mitochondrial ribosome > large ribosomal subunit proteome
